One subsystem of L4m_c (haecon-GEM), a genome-scale metabolic model of Haemonchus contortus: 9 reactions.

1. Transport of acylglycerone-phosphate (c to x)
   acylglycerone-phosphate [cytosol] → acylglycerone-phosphate [peroxisome]

2. Transport of alkyl-glycerone-3-phosphate (c to x)
   alkyl-glycerone-3-phosphate [peroxisome] → alkyl-glycerone-3-phosphate [cytosol]

3. Transport of NADP+ (x to c)
   NADP+ [peroxisome] → NADP+ [cytosol]

4. Transport of NADPH (c to x)
   NADPH [cytosol] → NADPH [peroxisome]

5. H Transporter, Peroxisome
   H+ [cytosol] → H+ [peroxisome]

6. Fatty Acid Intracellular Transport
   palmitoyl-CoA [peroxisome] → palmitoyl-CoA [cytosol]

7. Facilitated Diffusion
   L-carnitine [peroxisome] + L-palmitoylcarnitine [cytosol] → L-carnitine [cytosol] + L-palmitoylcarnitine [peroxisome]

8. fatty acid pool transport (Cytosol to Peroxisome)
   fatty acid pool [peroxisome] → fatty acid pool [cytosol]

9. acyl-CoA pool transport (Cytosol to Peroxisome)
   acyl-CoA pool [cytosol] → acyl-CoA pool [peroxisome]

Subsystem: Peroxisomal transport